Protein glycosylation in Blastomyces percursus

Class: Protein modification. Proteins placed by automatic annotation (unreviewed entries).

Member: UDP-N-acetylglucosamine--dolichyl-phosphate N-acetylglucosaminephosphotransferase (EC 2.7.8.15). Genes: ACJ73_03944 (A0A1J9QWT3)
  a di-trans,poly-cis-dolichyl phosphate + UDP-N-acetyl-alpha-D-glucosamine = an N-acetyl-alpha-D-glucosaminyl-diphospho-di-trans,poly-cis-dolichol + UMP [RHEA:13289]
Member: dolichyldiphosphatase (EC 3.6.1.43). Genes: ACJ73_04198 (A0A1J9QW29)
  a di-trans,poly-cis-dolichyl diphosphate + H2O = a di-trans,poly-cis-dolichyl phosphate + phosphate + H(+) [RHEA:14385]
Member: dolichyl-phosphate-mannose--protein mannosyltransferase (EC 2.4.1.109). Genes: ACJ73_07751 (A0A1J9PYD2), ACJ73_06360 (A0A1J9R3U8), ACJ73_00022 (A0A1J9RLV8)
  a di-trans,poly-cis-dolichyl beta-D-mannosyl phosphate + L-seryl-[protein] = 3-O-(alpha-D-mannosyl)-L-seryl-[protein] + a di-trans,poly-cis-dolichyl phosphate + H(+) [RHEA:17377]
  a di-trans,poly-cis-dolichyl beta-D-mannosyl phosphate + L-threonyl-[protein] = 3-O-(alpha-D-mannosyl)-L-threonyl-[protein] + a di-trans,poly-cis-dolichyl phosphate + H(+) [RHEA:53396]
Member: dolichyl-phosphate beta-D-mannosyltransferase (EC 2.4.1.83). Genes: ACJ73_00042 (A0A1J9QJA1)
  a di-trans,poly-cis-dolichyl phosphate + GDP-alpha-D-mannose = a di-trans,poly-cis-dolichyl beta-D-mannosyl phosphate + GDP [RHEA:21184]
Member: dolichyl-diphosphooligosaccharide--protein glycotransferase (EC 2.4.99.18). Genes: ACJ73_03932 (A0A1J9Q7G1)
  a di-trans,poly-cis-dolichyl diphosphooligosaccharide + L-asparaginyl-[protein] = N(4)-(oligosaccharide-(1->4)-N-acetyl-beta-D-glucosaminyl-(1->4)-N-acetyl-beta-D-glucosaminyl)-L-asparaginyl-[protein] + a di-trans,poly-cis-dolichyl diphosphate + H(+) [RHEA:22980]
Member: GDP-Man:Man2GlcNAc2-PP-dolichol alpha-1,6-mannosyltransferase (EC 2.4.1.257); GDP-Man:Man1GlcNAc2-PP-dolichol alpha-1,3-mannosyltransferase (EC 2.4.1.132). Genes: ACJ73_08293 (A0A1J9QWZ5)
  an alpha-D-Man-(1->3)-beta-D-Man-(1->4)-beta-D-GlcNAc-(1->4)-alpha-D-GlcNAc-diphospho-di-trans,poly-cis-dolichol + GDP-alpha-D-mannose = an alpha-D-Man-(1->3)-[alpha-D-Man-(1->6)]-beta-D-Man-(1->4)-beta-D-GlcNAc-(1->4)-alpha-D-GlcNAc-diphospho-di-trans,poly-cis-dolichol + GDP + H(+) [RHEA:29519]
  a beta-D-Man-(1->4)-beta-D-GlcNAc-(1->4)-alpha-D-GlcNAc-diphospho-di-trans,poly-cis-dolichol + GDP-alpha-D-mannose = an alpha-D-Man-(1->3)-beta-D-Man-(1->4)-beta-D-GlcNAc-(1->4)-alpha-D-GlcNAc-diphospho-di-trans,poly-cis-dolichol + GDP + H(+) [RHEA:29515]
Member: GDP-Man:Man3GlcNAc2-PP-dolichol alpha-1,2-mannosyltransferase (EC 2.4.1.131). Genes: ACJ73_03622 (A0A1J9QAD4)
  an alpha-D-Man-(1->3)-[alpha-D-Man-(1->6)]-beta-D-Man-(1->4)-beta-D-GlcNAc-(1->4)-alpha-D-GlcNAc-diphospho-di-trans,poly-cis-dolichol + 2 GDP-alpha-D-mannose = an alpha-D-Man-(1->2)-alpha-D-Man-(1->2)-alpha-D-Man-(1->3)-[alpha-D-Man-(1->6)]-beta-D-Man-(1->4)-beta-D-GlcNAc-(1->4)-alpha-D-GlcNAc-diphospho-di-trans,poly-cis-dolichol + 2 GDP + 2 H(+) [RHEA:29523]
Member: dolichyl-P-Man:Man5GlcNAc2-PP-dolichol alpha-1,3-mannosyltransferase (EC 2.4.1.258). Genes: ACJ73_08282 (A0A1J9PVH3)
  an alpha-D-Man-(1->2)-alpha-D-Man-(1->2)-alpha-D-Man-(1->3)-[alpha-D-Man-(1->6)]-beta-D-Man-(1->4)-beta-D-GlcNAc-(1->4)-alpha-D-GlcNAc-diphospho-di-trans,poly-cis-dolichol + a di-trans,poly-cis-dolichyl beta-D-mannosyl phosphate = an alpha-D-Man-(1->2)-alpha-D-Man-(1->2)-alpha-D-Man-(1->3)-[alpha-D-Man-(1->3)-alpha-D-Man-(1->6)]-beta-D-Man-(1->4)-beta-D-GlcNAc-(1->4)-alpha-D-GlcNAc-diphospho-di-trans,poly-cis-dolichol + a di-trans,poly-cis-dolichyl phosphate + H(+) [RHEA:29527]
Member: dolichyl-P-Man:Man7GlcNAc2-PP-dolichol alpha-1,6-mannosyltransferase (EC 2.4.1.260). Genes: ACJ73_08466 (A0A1J9PWC1)
  an alpha-D-Man-(1->2)-alpha-D-Man-(1->2)-alpha-D-Man-(1->3)-[alpha-D-Man-(1->2)-alpha-D-Man-(1->3)-alpha-D-Man-(1->6)]-beta-D-Man-(1->4)-beta-D-GlcNAc-(1->4)-alpha-D-GlcNAc-diphospho-di-trans,poly-cis-dolichol + a di-trans,poly-cis-dolichyl beta-D-mannosyl phosphate = an alpha-D-Man-(1->2)-alpha-D-Man-(1->2)-alpha-D-Man-(1->3)-[alpha-D-Man-(1->2)-alpha-D-Man-(1->3)-[alpha-D-Man-(1->6)]-alpha-D-Man-(1->6)]-beta-D-Man-(1->4)-beta-D-GlcNAc-(1->4)-alpha-D-GlcNAc-diphospho-di-trans,poly-cis-dolichol + a di-trans,poly-cis-dolichyl phosphate + H(+) [RHEA:29535]
Member: dolichyl-P-Glc:Glc2Man9GlcNAc2-PP-dolichol alpha-1,2-glucosyltransferase (EC 2.4.1.256). Genes: ACJ73_03777 (A0A1J9Q8J3)
  an alpha-D-Glc-(1->3)-alpha-D-Glc-(1->3)-alpha-D-Man-(1->2)-alpha-D-Man-(1->2)-alpha-D-Man-(1->3)-[alpha-D-Man-(1->2)-alpha-D-Man-(1->3)-[alpha-D-Man-(1->2)-alpha-D-Man-(1->6)]-alpha-D-Man-(1->6)]-beta-D-Man-(1->4)-beta-D-GlcNAc-(1->4)-alpha-D-GlcNAc-diphospho-di-trans,poly-cis-dolichol + a di-trans,poly-cis-dolichyl beta-D-glucosyl phosphate = a alpha-D-Glc-(1->2)-alpha-D-Glc-(1->3)-alpha-D-Glc-(1->3)-alpha-D-Man-(1->2)-alpha-D-Man-(1->2)-alpha-D-Man-(1->3)-[alpha-D-Man-(1->2)-alpha-D-Man-(1->3)-[alpha-D-Man-(1->2)-alpha-D-Man-(1->6)]-alpha-D-Man-(1->6)]-beta-D-Man-(1->4)-beta-D-GlcNAc-(1->4)-alpha-D-GlcNAc-diphospho-di-trans,poly-cis-dolichol + a di-trans,poly-cis-dolichyl phosphate + H(+) [RHEA:29543]
Member: dolichyl-P-Glc:Glc1Man9GlcNAc2-PP-dolichol alpha-1,3-glucosyltransferase (EC 2.4.1.265). Genes: ACJ73_01682 (A0A1J9QDM6)
  an alpha-D-Glc-(1->3)-alpha-D-Man-(1->2)-alpha-D-Man-(1->2)-alpha-D-Man-(1->3)-[alpha-D-Man-(1->2)-alpha-D-Man-(1->3)-[alpha-D-Man-(1->2)-alpha-D-Man-(1->6)]-alpha-D-Man-(1->6)]-beta-D-Man-(1->4)-beta-D-GlcNAc-(1->4)-alpha-D-GlcNAc-diphospho-di-trans,poly-cis-dolichol + a di-trans,poly-cis-dolichyl beta-D-glucosyl phosphate = an alpha-D-Glc-(1->3)-alpha-D-Glc-(1->3)-alpha-D-Man-(1->2)-alpha-D-Man-(1->2)-alpha-D-Man-(1->3)-[alpha-D-Man-(1->2)-alpha-D-Man-(1->3)-[alpha-D-Man-(1->2)-alpha-D-Man-(1->6)]-alpha-D-Man-(1->6)]-beta-D-Man-(1->4)-beta-D-GlcNAc-(1->4)-alpha-D-GlcNAc-diphospho-di-trans,poly-cis-dolichol + a di-trans,poly-cis-dolichyl phosphate + H(+) [RHEA:31307]
Member: ditrans,polycis-polyprenyl diphosphate synthase [(2E,6E)-farnesyl diphosphate specific] (EC 2.5.1.87). Genes: ACJ73_07156 (A0A1J9PYS7)
  n isopentenyl diphosphate + (2E,6E)-farnesyl diphosphate = a di-trans,poly-cis-polyprenyl diphosphate + n diphosphate [RHEA:53008]
Member: mannosyl-oligosaccharide 1,2-alpha-mannosidase (EC 3.2.1.113). Genes: ACJ73_02182 (A0A1J9QD17), ACJ73_01297 (A0A1J9QFP1)
  N(4)-(alpha-D-Man-(1->2)-alpha-D-Man-(1->2)-alpha-D-Man-(1->3)-[alpha-D-Man-(1->2)-alpha-D-Man-(1->3)-[alpha-D-Man-(1->2)-alpha-D-Man-(1->6)]-alpha-D-Man-(1->6)]-beta-D-Man-(1->4)-beta-D-GlcNAc-(1->4)-beta-D-GlcNAc)-L-asparaginyl-[protein] (N-glucan mannose isomer 9A1,2,3B1,2,3) + 4 H2O = N(4)-(alpha-D-Man-(1->3)-[alpha-D-Man-(1->3)-[alpha-D-Man-(1->6)]-alpha-D-Man-(1->6)]-beta-D-Man-(1->4)-beta-D-GlcNAc-(1->4)-beta-D-GlcNAc)-L-asparaginyl-[protein] (N-glucan mannose isomer 5A1,2) + 4 beta-D-mannose [RHEA:56008]
  N(4)-(alpha-D-Man-(1->2)-alpha-D-Man-(1->2)-alpha-D-Man-(1->3)-[alpha-D-Man-(1->3)-[alpha-D-Man-(1->2)-alpha-D-Man-(1->6)]-alpha-D-Man-(1->6)]-beta-D-Man-(1->4)-beta-D-GlcNAc-(1->4)-beta-D-GlcNAc)-L-asparaginyl-[protein] (N-glucan mannose isomer 8A1,2,3B1,3) + 3 H2O = N(4)-(alpha-D-Man-(1->3)-[alpha-D-Man-(1->3)-[alpha-D-Man-(1->6)]-alpha-D-Man-(1->6)]-beta-D-Man-(1->4)-beta-D-GlcNAc-(1->4)-beta-D-GlcNAc)-L-asparaginyl-[protein] (N-glucan mannose isomer 5A1,2) + 3 beta-D-mannose [RHEA:56028]
Member: mannosyl-oligosaccharide 1,2-alpha-mannosidase (EC 3.2.1.113). Genes: ACJ73_01585 (A0A1J9REL1)
  N(4)-(alpha-D-Man-(1->2)-alpha-D-Man-(1->2)-alpha-D-Man-(1->3)-[alpha-D-Man-(1->3)-[alpha-D-Man-(1->2)-alpha-D-Man-(1->6)]-alpha-D-Man-(1->6)]-beta-D-Man-(1->4)-beta-D-GlcNAc-(1->4)-beta-D-GlcNAc)-L-asparaginyl-[protein] (N-glucan mannose isomer 8A1,2,3B1,3) + 3 H2O = N(4)-(alpha-D-Man-(1->3)-[alpha-D-Man-(1->3)-[alpha-D-Man-(1->6)]-alpha-D-Man-(1->6)]-beta-D-Man-(1->4)-beta-D-GlcNAc-(1->4)-beta-D-GlcNAc)-L-asparaginyl-[protein] (N-glucan mannose isomer 5A1,2) + 3 beta-D-mannose [RHEA:56028]
  N(4)-(alpha-D-Man-(1->2)-alpha-D-Man-(1->2)-alpha-D-Man-(1->3)-[alpha-D-Man-(1->2)-alpha-D-Man-(1->3)-[alpha-D-Man-(1->2)-alpha-D-Man-(1->6)]-alpha-D-Man-(1->6)]-beta-D-Man-(1->4)-beta-D-GlcNAc-(1->4)-beta-D-GlcNAc)-L-asparaginyl-[protein] (N-glucan mannose isomer 9A1,2,3B1,2,3) + 4 H2O = N(4)-(alpha-D-Man-(1->3)-[alpha-D-Man-(1->3)-[alpha-D-Man-(1->6)]-alpha-D-Man-(1->6)]-beta-D-Man-(1->4)-beta-D-GlcNAc-(1->4)-beta-D-GlcNAc)-L-asparaginyl-[protein] (N-glucan mannose isomer 5A1,2) + 4 beta-D-mannose [RHEA:56008]
Member: polyprenal reductase (EC 1.3.1.94). Genes: ACJ73_06786 (A0A1J9Q191)
  a di-trans,poly-cis-dolichal + NADP(+) = a di-trans,poly-cis-polyprenal + NADPH + H(+) [RHEA:80727]
Other members. Genes: ACJ73_09396 (A0A1J9P6X1), ACJ73_06931 (A0A1J9PZH5), ACJ73_06575 (A0A1J9Q1W6), ACJ73_05316 (A0A1J9Q453), ACJ73_04864 (A0A1J9Q5H6), ACJ73_02972 (A0A1J9QA06), ACJ73_03433 (A0A1J9QAX2), ACJ73_01047 (A0A1J9QGF0), ACJ73_07079 (A0A1J9QMZ8), ACJ73_00398 (A0A1J9R729), ACJ73_02260 (A0A1J9RCS7), ACJ73_02663 (A0A1J9RD95), ACJ73_01637 (A0A1J9REF5)
